Pathway: Oxidative phosphorylation - Mycobacterium dioxanotrophicus
KEGG pathway mdx00190
Organism: Mycobacterium dioxanotrophicus (Prokaryotes > Bacteria > Actinomycetota > Mycobacterium)
Projected from a reference pathway through KEGG orthologs, so not all of it need apply to this organism.
Class: Metabolism > Energy metabolism

Reactions:
  Succinate + Quinone => Fumarate + Hydroquinone. Quinone + Succinate <=> Hydroquinone + Fumarate (R02164, EC 1.3.5.1). Catalysed by succinate dehydrogenase flavoprotein subunit: BTO20_26955, BTO20_33325, BTO20_34400, BTO20_21750; succinate dehydrogenase iron-sulfur subunit: BTO20_26960, BTO20_34405, BTO20_21755; succinate dehydrogenase cytochrome b subunit: BTO20_26945, BTO20_21740; succinate dehydrogenase membrane anchor subunit: BTO20_26950, BTO20_21745; succinate dehydrogenase flavoprotein subunit: BTO20_29445; succinate dehydrogenase iron-sulfur subunit: BTO20_29450; succinate dehydrogenase subunit C: BTO20_29455; succinate dehydrogenase subunit D: BTO20_29460.
  Ubiquinone + NADH + H+ => Ubiquinol + NAD+. Ubiquinone + NADH + H+ + 4 H+ <=> Ubiquinol + NAD+ + 4 H+ (R11945, EC 7.1.1.2). Catalysed by NADH-quinone oxidoreductase subunit A: BTO20_24920; NADH-quinone oxidoreductase subunit B: BTO20_24925; NADH-quinone oxidoreductase subunit C: BTO20_24930; NADH-quinone oxidoreductase subunit D: BTO20_24935; NADH-quinone oxidoreductase subunit E: BTO20_24940; NADH-quinone oxidoreductase subunit F: BTO20_24945; NADH-quinone oxidoreductase subunit G: BTO20_24950; NADH-quinone oxidoreductase subunit H: BTO20_24955; NADH-quinone oxidoreductase subunit I: BTO20_24960; NADH-quinone oxidoreductase subunit J: BTO20_24965; NADH-quinone oxidoreductase subunit K: BTO20_24970; NADH-quinone oxidoreductase subunit L: BTO20_24975; NADH-quinone oxidoreductase subunit M: BTO20_24980; NADH-quinone oxidoreductase subunit N: BTO20_24985.

Other genes on the map:
  BTO20_00970: proton-conducting membrane transporter [K03885; EC 1.6.5.9]
  BTO20_10110: FAD-dependent oxidoreductase [K03885; EC 1.6.5.9]
  BTO20_15590: FAD-dependent oxidoreductase [K03885; EC 1.6.5.9]
  BTO20_07540: FAD-dependent oxidoreductase [K03885; EC 1.6.5.9]
  BTO20_13450: menaquinol-cytochrome C reductase [K03890; EC 7.1.1.8]
  BTO20_13445: cytochrome b [K03891; EC 7.1.1.8]
  BTO20_27915: cytochrome b [K03891; EC 7.1.1.8]
  BTO20_13455: cytochrome C [K03889; EC 7.1.1.8]
  BTO20_18475: protoheme IX farnesyltransferase [K02257; EC 2.5.1.141]
  BTO20_13425: cytochrome C oxidase subunit IV [K27109; EC 7.1.1.9]
  BTO20_13460: cytochrome B [K02276; EC 7.1.1.9]
  BTO20_26490: cytochrome c oxidase subunit I [K02274; EC 7.1.1.9]
  BTO20_23805: cytochrome c oxidase subunit I [K02274; EC 7.1.1.9]
  BTO20_08865: cytochrome c oxidase subunit I [K02274; EC 7.1.1.9]
  BTO20_13420: cytochrome C oxidase subunit II [K02275; EC 7.1.1.9]
  BTO20_18455: hypothetical protein [K02259; EC 1.17.99.9]
  BTO20_17740: cytochrome ubiquinol oxidase subunit I [K00425; EC 7.1.1.7]
  BTO20_17745: cytochrome d ubiquinol oxidase subunit II [K00426; EC 7.1.1.7]
  BTO20_09870: F0F1 ATP synthase subunit alpha [K02111; EC 7.1.2.2, 7.2.2.1]
  BTO20_09880: ATP synthase subunit beta [K02112; EC 7.1.2.2, 7.2.2.1]
  BTO20_09875: F0F1 ATP synthase subunit gamma [K02115]
  BTO20_09865: F0F1 ATP synthase subunit B/delta [K02109]
  BTO20_09885: F0F1 ATP synthase subunit epsilon [K02114]
  BTO20_09850: F0F1 ATP synthase subunit A [K02108]
  BTO20_09860: F0F1 ATP synthase subunit B [K02109]
  BTO20_09855: ATP synthase F0 subunit C [K02110]
  BTO20_04035: inorganic pyrophosphatase [K01507; EC 3.6.1.1]
  BTO20_23390: RNA degradosome polyphosphate kinase [K00937; EC 2.7.4.1]
  BTO20_25850: polyphosphate kinase 2 [K22468; EC 2.7.4.34]
  BTO20_04790: polyphosphate kinase 2 [K22468; EC 2.7.4.34]

Modules complete in this genome:
  Fumarate reductase, prokaryotes (M00150)
  NADH:quinone oxidoreductase, prokaryotes (M00144)
  Succinate dehydrogenase, prokaryotes (M00149)
  Cytochrome bc1 complex respiratory unit (M00151)
  Cytochrome c oxidase, prokaryotes (M00155)
  F-type ATPase, prokaryotes and chloroplasts (M00157)
